A KEGG organism pathway
Organism: Gluconobacter oxydans H24 (Prokaryotes > Bacteria > Alphaproteobacteria > Gluconobacter)
Projected from a reference pathway through KEGG orthologs, so not all of it need apply to this organism.

Reactions
cis-4-Hydroxy-D-proline => 1-Pyrroline-4-hydroxy-2-carboxylate. cis-4-Hydroxy-D-proline + Oxygen <=> 1-Pyrroline-4-hydroxy-2-carboxylate + Hydrogen peroxide (R04221, EC 1.4.3.3). Catalysed by D-amino-acid oxidase: B932_2943.
D-Ornithine => 5-Amino-2-oxopentanoic acid. D-Ornithine + H2O + Oxygen <=> 5-Amino-2-oxopentanoic acid + Ammonia + Hydrogen peroxide (R02457, EC 1.4.3.3). Catalysed by D-amino-acid oxidase: B932_2943.
D-Arginine => 5-Guanidino-2-oxopentanoate. D-Arginine + H2O + Oxygen <=> 5-Guanidino-2-oxopentanoate + Ammonia + Hydrogen peroxide (R02923, EC 1.4.3.3). Catalysed by D-amino-acid oxidase: B932_2943.
L-Alanine <=> D-Alanine (R00401, EC 5.1.1.1). Catalysed by alanine racemase: B932_0941.
D-Alanine => D-Alanyl-D-alanine. ATP + 2 D-Alanine <=> ADP + Orthophosphate + D-Alanyl-D-alanine (R01150, EC 6.3.2.4). Catalysed by D-alanine-D-alanine ligase: B932_2322.
D-Glutamine => D-Glutamate. D-Glutamine + H2O <=> D-Glutamate + Ammonia (R01579, EC 3.5.1.2). Catalysed by glutaminase: B932_3452; phosphoribosylformylglycinamidine synthase subunit PurQ / glutaminase: B932_2695.
D-Glutamate => UDP-N-acetylmuramoyl-L-alanyl-D-glutamate. ATP + UDP-N-acetylmuramoyl-L-alanine + D-Glutamate <=> ADP + Orthophosphate + UDP-N-acetylmuramoyl-L-alanyl-D-glutamate (R02783, EC 6.3.2.9). Catalysed by UDP-N-acetylmuramoylalanine--D-glutamate ligase: B932_2327.
L-Glutamate <=> D-Glutamate (R00260, EC 5.1.1.3). Catalysed by glutamate racemase: B932_3527.
D-Phenylalanine => Phenylpyruvate. D-Phenylalanine + H2O + Quinone <=> Phenylpyruvate + Ammonia + Hydroquinone (R01374, EC 1.4.5.1). Catalysed by D-amino-acid dehydrogenase: B932_0725, B932_2972.
D-Proline => 1-Pyrroline-2-carboxylate. D-Proline + Oxygen <=> 1-Pyrroline-2-carboxylate + Hydrogen peroxide (R02894, EC 1.4.3.3). Catalysed by D-amino-acid oxidase: B932_2943.
LL-2,6-Diaminoheptanedioate <=> meso-2,6-Diaminoheptanedioate (R02735, EC 5.1.1.7). Catalysed by diaminopimelate epimerase: B932_1711.
meso-2,6-Diaminoheptanedioate => L-Lysine. meso-2,6-Diaminoheptanedioate <=> L-Lysine + CO2 (R00451, EC 4.1.1.20). Catalysed by diaminopimelate decarboxylase: B932_0037.

This pathway is D-Amino acid metabolism - Gluconobacter oxydans H24.
KEGG pathway goh00470
Class: Metabolism > Metabolism of other amino acids
